Heme O biosynthesis in Spirobacillus cienkowskii

Class: Porphyrin-containing compound metabolism. Proteins placed by automatic annotation (unreviewed entries).

Sub-pathway: heme O from protoheme
Step 1 of 1: heme o synthase (EC 2.5.1.141). Genes: cyoE (DCC88_06610, A0A369KRY7)
  heme b + (2E,6E)-farnesyl diphosphate + H2O = Fe(II)-heme o + diphosphate [RHEA:28070]
